Organism: Equus caballus. Proteins placed by automatic annotation (unreviewed entries).

Sub-pathway: acetoacetate and fumarate from L-phenylalanine
Step 1 of 6: phenylalanine 4-monooxygenase (EC 1.14.16.1). Genes: PAH (F7BKF9)
  (6R)-L-erythro-5,6,7,8-tetrahydrobiopterin + L-phenylalanine + O2 = (4aS,6R)-4a-hydroxy-L-erythro-5,6,7,8-tetrahydrobiopterin + L-tyrosine [RHEA:20273]
Step 2 of 6: tyrosine transaminase (EC 2.6.1.5); aromatic-amino-acid transaminase (EC 2.6.1.57). Genes: TAT (F6YST0)
  L-tyrosine + 2-oxoglutarate = 3-(4-hydroxyphenyl)pyruvate + L-glutamate [RHEA:15093]
Step 4 of 6: homogentisate 1,2-dioxygenase (EC 1.13.11.5). Genes: HGD (A0A3Q2H2J4)
  homogentisate + O2 = 4-maleylacetoacetate + H(+) [RHEA:15449]
Step 5 of 6: maleylacetoacetate isomerase (EC 5.2.1.2). Genes: GSTZ1 (F7AK97)
  4-maleylacetoacetate = 4-fumarylacetoacetate [RHEA:14817]
Step 5 of 6: maleylacetoacetate isomerase (EC 5.2.1.2); glutathione transferase (EC 2.5.1.18). Genes: GSTZ1 (A0A3Q2HHS6)
  4-maleylacetoacetate = 4-fumarylacetoacetate [RHEA:14817]
  RX + glutathione = an S-substituted glutathione + a halide anion + H(+) [RHEA:16437]
Step 6 of 6: fumarylacetoacetase (EC 3.7.1.2). Genes: FAH (F6U354)
  4-fumarylacetoacetate + H2O = acetoacetate + fumarate + H(+) [RHEA:10244]

Not placed at a step:
Other members. Genes: HGD (F6U5B3)

Pathway: L-phenylalanine degradation (amino-acid degradation) in Equus caballus.
